L-isoleucine biosynthesis in Colwellia ponticola

Class: Amino-acid biosynthesis. Proteins placed by automatic annotation (unreviewed entries).

Sub-pathway: 2-oxobutanoate from L-threonine
Step 1 of 1: threonine ammonia-lyase (EC 4.3.1.19). Genes: ilvA (FCS21_08500, A0A8H2PK61)
  L-threonine = 2-oxobutanoate + NH4(+) [RHEA:22108]

Sub-pathway: L-isoleucine from 2-oxobutanoate
Step 1 of 4: acetolactate synthase (EC 2.2.1.6). Genes: FCS21_15305 (A0A8H2PKL5), ilvN (FCS21_15300, A0A8H2PKM8), FCS21_08520 (A0A8H2PLV7)
  2 pyruvate + H(+) = (2S)-2-acetolactate + CO2 [RHEA:25249]
Step 2 of 4: ketol-acid reductoisomerase (NADP(+)) (EC 1.1.1.86); ketol-acid reductoisomerase [NAD(P)(+)] (EC 1.1.1.383). Genes: ilvC (FCS21_08580, A0A8H2JLX4)
  (2R)-2,3-dihydroxy-3-methylbutanoate + NADP(+) = (2S)-2-acetolactate + NADPH + H(+) [RHEA:22068]
  (2R,3R)-2,3-dihydroxy-3-methylpentanoate + NADP(+) = (S)-2-ethyl-2-hydroxy-3-oxobutanoate + NADPH + H(+) [RHEA:13493]
Step 3 of 4: dihydroxy-acid dehydratase (EC 4.2.1.9). Genes: ilvD (FCS21_08505, A0A8H2PKM7)
  (2R)-2,3-dihydroxy-3-methylbutanoate = 3-methyl-2-oxobutanoate + H2O [RHEA:24809]
  (2R,3R)-2,3-dihydroxy-3-methylpentanoate = (S)-3-methyl-2-oxopentanoate + H2O [RHEA:27694]
Step 4 of 4: branched-chain-amino-acid transaminase (EC 2.6.1.42). Genes: ilvE (FCS21_08510, A0A8H2PMR0)
  L-leucine + 2-oxoglutarate = 4-methyl-2-oxopentanoate + L-glutamate [RHEA:18321]
  L-isoleucine + 2-oxoglutarate = (S)-3-methyl-2-oxopentanoate + L-glutamate [RHEA:24801]
  L-valine + 2-oxoglutarate = 3-methyl-2-oxobutanoate + L-glutamate [RHEA:24813]
